# Phenylalanine metabolism - Advenella mimigardefordensis
KEGG pathway amim00360
Organism: Advenella mimigardefordensis (Prokaryotes > Bacteria > Betaproteobacteria > Advenella)
Derived from the reference map by orthology, which does not show that the pathway is active here.
Class: Metabolism > Amino acid metabolism

Reactions:
* trans-Cinnamate => cis-3-(3-Carboxyethenyl)-3,5-cyclohexadiene-1,2-diol. trans-Cinnamate + Oxygen + NADH + H+ <=> cis-3-(3-Carboxyethenyl)-3,5-cyclohexadiene-1,2-diol + NAD+ (R06783, EC 1.14.12.19). Catalysed by 3-phenylpropionate/trans-cinnamate dioxygenase ferredoxin reductase component: MIM_c31590.
* trans-3-Hydroxycinnamate => trans-2,3-Dihydroxycinnamate. trans-3-Hydroxycinnamate + Oxygen + NADH + H+ <=> trans-2,3-Dihydroxycinnamate + H2O + NAD+ (R06787, EC 1.14.13.127). Catalysed by 3-(3-hydroxy-phenyl)propionate hydroxylase: MIM_c24060.
* 2-(1,2-Epoxy-1,2-dihydrophenyl)acetyl-CoA <=> 2-Oxepin-2(3H)-ylideneacetyl-CoA (R09837, EC 5.3.3.18). Catalysed by 2-(1,2-epoxy-1,2-dihydrophenyl)acetyl-CoA isomerase: MIM_c12540, MIM_c20870.
* 3-Oxo-5,6-dehydrosuberyl-CoA => 5-Carboxy-2-pentenoyl-CoA. 3-Oxo-5,6-dehydrosuberyl-CoA + CoA <=> 5-Carboxy-2-pentenoyl-CoA + Acetyl-CoA (R09839, EC 2.3.1.223). Catalysed by 2-(1,2-epoxy-1,2-dihydrophenyl)acetyl-CoA isomerase: MIM_c12540, MIM_c20870.
* (3S)-3-Hydroxyadipyl-CoA => 3-Oxoadipyl-CoA. (3S)-3-Hydroxyadipyl-CoA + NAD+ <=> 3-Oxoadipyl-CoA + NADH + H+ (R06941, EC 1.1.1.157). Catalysed by 3-hydroxybutyryl-CoA dehydrogenase: MIM_c01250, MIM_c20650, hbd (MIM_c20660).
* 3-(3-Hydroxyphenyl)propanoic acid => 3-(2,3-Dihydroxyphenyl)propanoate. 3-(3-Hydroxyphenyl)propanoic acid + Oxygen + NADH + H+ <=> 3-(2,3-Dihydroxyphenyl)propanoate + H2O + NAD+ (R06786, EC 1.14.13.127). Catalysed by 3-(3-hydroxy-phenyl)propionate hydroxylase: MIM_c24060.
* Phenylpropanoate => cis-3-(Carboxy-ethyl)-3,5-cyclo-hexadiene-1,2-diol. Phenylpropanoate + Oxygen + NADH + H+ <=> cis-3-(Carboxy-ethyl)-3,5-cyclo-hexadiene-1,2-diol + NAD+ (R06782, EC 1.14.12.19). Catalysed by 3-phenylpropionate/trans-cinnamate dioxygenase ferredoxin reductase component: MIM_c31590.
* Phenylpyruvate <=> L-Phenylalanine. L-Phenylalanine + 2-Oxoglutarate <=> Phenylpyruvate + L-Glutamate (R00694, EC 2.6.1.1, 2.6.1.57, 2.6.1.9). Catalysed by aspartate aminotransferase: MIM_c08450, aspC2 (MIM_c19960); histidinol-phosphate aminotransferase: hisC1 (MIM_c17610), hisC2 (MIM_c17930), hisC3 (MIM_c22830); aromatic-amino-acid transaminase: aspC1 (MIM_c18180).
* D-Phenylalanine => Phenylpyruvate. D-Phenylalanine + H2O + Quinone <=> Phenylpyruvate + Ammonia + Hydroquinone (R01374, EC 1.4.5.1). Catalysed by D-amino-acid dehydrogenase: dadA (MIM_c11940), dadA2 (MIM_c15430), MIM_c30590.
* Phenylpyruvate => 2-Hydroxyphenylacetate. Phenylpyruvate + Oxygen <=> 2-Hydroxyphenylacetate + CO2 (R01372, EC 1.13.11.27). Catalysed by 4-hydroxyphenylpyruvate dioxygenase: MIM_c29840.
* D-Phenylalanine <=> Phenylpyruvate. D-Phenylalanine + 2-Oxoglutarate <=> Phenylpyruvate + D-Glutamate (R01582, EC 2.6.1.21). Catalysed by D-alanine transaminase: dat (MIM_c06760).
* 2-Phenylacetamide => Phenylacetic acid. 2-Phenylacetamide + H2O <=> Phenylacetic acid + Ammonia (R02540, EC 3.5.1.4). Catalysed by amidase: MIM_c34170.
* L-Phenylalanine => L-Tyrosine. Tetrahydrobiopterin + L-Phenylalanine + Oxygen <=> Dihydrobiopterin + L-Tyrosine + H2O (R01795, EC 1.14.16.1). Catalysed by phenylalanine-4-hydroxylase: phhA (MIM_c10430).
